3-deoxy-D-manno-octulosonate biosynthesis in Segatella hominis

Class: Carbohydrate biosynthesis. Proteins placed by automatic annotation (unreviewed entries).

Sub-pathway: 3-deoxy-D-manno-octulosonate from D-ribulose 5-phosphate
Step 2 of 3: 3-deoxy-8-phosphooctulonate synthase (EC 2.5.1.55). Genes: kdsA (EXN75_00995, A0A4Y8VVI6)
  D-arabinose 5-phosphate + phosphoenolpyruvate + H2O = 3-deoxy-alpha-D-manno-2-octulosonate-8-phosphate + phosphate [RHEA:14053]
